Organism: Glycine max
Source: MapMan bin assignment (MapMan store resource 533)

Genes assigned to this bin (2):
- LOC100809243 (uncharacterized LOC100809243)
- LOC100799063 (AIM24 domain-containing protein)

MapMan bin: Protein homeostasis > ubiquitin-proteasome system > membrane-associated protein degradation > ER-associated protein degradation (ERAD) > HRD1 E3 ubiquitin ligase complex > associated plant-specific component PAWH
Identifier: 19.2.4.2.1.6
Parent bin: Protein homeostasis > ubiquitin-proteasome system > membrane-associated protein degradation > ER-associated protein degradation (ERAD) > HRD1 E3 ubiquitin ligase complex
